# Mthfd1
Organism: Mus musculus (translated from human by orthology)
Identifier: Q922D8
Protein name: C-1-tetrahydrofolate synthase, cytoplasmic

Regulation collected from pathway and interaction resources:
1. E2f4 (Transcription factor E2F4) inhibits Mthfd1 [ACSN, SPIKE; PMID 16135806, 18319725]
2. Myc (Myc proto-oncogene protein) induces transcription of Mthfd1 [DoRothEA-A, HTRI, HTRIdb, RegNetwork, TFactS, TRED, DoRothEA confidence A; PMID 12747840, 12808131, 18414489]
3. E2f4 (Transcription factor E2F4) induces transcription of Mthfd1 [DoRothEA-A, HTRI, HTRIdb, PAZAR, RegNetwork, TRED, DoRothEA confidence A; PMID 11799066, 17531812]
4. Ar (Androgen receptor) regulates transcription of Mthfd1 [HTRIdb; PMID 20610535]
5. Esr1 (Estrogen receptor) regulates transcription of Mthfd1 [HTRIdb; PMID 18414489]
6. Binding partners, no direction known: Mthfd1 [HINT, HPRD; PMID 10828945, 30839287, 9519408]